Alkane degradation in Pseudomonas cavernicola

Class: Hydrocarbon metabolism. Proteins placed by automatic annotation (unreviewed entries).

Other members. Genes: D3879_04685 (A0A418XJE8), D3879_06135 (A0A418XK70), D3879_06130 (A0A418XK93)
